Organism: Rattus norvegicus (translated from human by orthology)

Regulation collected from pathway and interaction resources:
Myc (Myc proto-oncogene protein) activates [this gene product] [SPIKE; PMID 17093053]
A0A0G2JSI8 regulates transcription of [this gene product] [HTRIdb; PMID 20610535]
Myc (Myc proto-oncogene protein) induces transcription of [this gene product] [DoRothEA-A, HTRI, HTRIdb, RegNetwork, TRED, DoRothEA confidence A; PMID 12695333]
Binding partners, no direction known: A0A8I6AJ02 [HINT, HPRD; PMID 33589622, 9119086]; A6K7T2 [HPRD, SPIKE; PMID 16169070]; Aip [HINT, HPRD; PMID 14557246, 23300914]; Apoa1 [HPRD, SPIKE; PMID 16169070]; Cdc73 [HPRD, SPIKE; PMID 16169070]; Cep126 [HPRD, SPIKE; PMID 16169070, 17145710]; Dhfr [HPRD, SPIKE; PMID 9119086, 16189514]; Fez1 [HPRD, SPIKE; PMID 16169070]; Hap1 [HPRD, SPIKE; PMID 16169070, 16713569]; Ptn [HPRD, SPIKE; PMID 16169070, 16713569]; Tomm22 [BioGRID, HINT, HPRD, SPIKE; PMID 10982837, 33961781, 35271311, 16189514]; Vdac1 [HINT, HPRD, SPIKE; PMID 35271311, 9119086, 16189514]

Target: Tomm20
Identifier: Q62760
Protein name: Mitochondrial import receptor subunit TOM20 homolog